L-histidine degradation into L-glutamate in Flavobacterium cellulosilyticum

Class: Amino-acid degradation. Proteins placed by automatic annotation (unreviewed entries).

Sub-pathway: N-formimidoyl-L-glutamate from L-histidine
Step 1 of 3: histidine ammonia-lyase (EC 4.3.1.3). Genes: hutH (E0F76_10585, A0A4R5CIB5)
  L-histidine = trans-urocanate + NH4(+) [RHEA:21232]
Step 2 of 3: urocanate hydratase (EC 4.2.1.49). Genes: E0F76_16555 (A0A4V6PF74)
  4-imidazolone-5-propanoate = trans-urocanate + H2O [RHEA:13101]
Step 3 of 3: imidazolonepropionase (EC 3.5.2.7). Genes: hutI (E0F76_12515, A0A4R5CB14)
  4-imidazolone-5-propanoate + H2O = N-formimidoyl-L-glutamate [RHEA:23660]
